# Taurine and hypotaurine metabolism - Bifidobacterium angulatum
KEGG pathway bang00430
Organism: Bifidobacterium angulatum (Prokaryotes > Bacteria > Actinomycetota > Bifidobacterium)
Projected from a reference pathway through KEGG orthologs, so not all of it need apply to this organism.
Class: Metabolism > Metabolism of other amino acids

Phosphate acetyltransferase-acetate kinase pathway, acetyl-CoA => acetate (module M00579, complete in this genome)
Step 1: Acetyl-CoA <=> Acetyl phosphate. Acetyl-CoA + Orthophosphate <=> CoA + Acetyl phosphate (R00230, EC 2.3.1.8). Catalysed by phosphate acetyltransferase: BBAG_0982.
Step 2: Acetyl phosphate <=> Acetate. ATP + Acetate <=> ADP + Acetyl phosphate (R00315, EC 2.7.2.1). Catalysed by acetate kinase: BBAG_0981.

Further reactions
* L-Cysteate => Taurine. L-Cysteate <=> Taurine + CO2 (R01682, EC 4.1.1.15). Catalysed by glutamate decarboxylase: BBAG_0476.
* 3-Sulfino-L-alanine => Hypotaurine. 3-Sulfino-L-alanine <=> Hypotaurine + CO2 (R02466, EC 4.1.1.15). Catalysed by glutamate decarboxylase: BBAG_0476.

Modules complete in this genome
* Phosphate acetyltransferase-acetate kinase pathway, acetyl-CoA => acetate (M00579)
